One subsystem of Lelliottia_amnigena_S13_bc13_testmultiplegenomes (TheMEMOLab/SalmonMicrobialGenomeAtlas_SMGA), a genome-scale metabolic model of Lelliottia amnigena: 5 reactions and 3 genes.

1. a-galactosidase (stachyose)
   H2O + Stachyose <-> D-Galactose + Raffinose  (cytosol)
   Genes: Lelliottia_amnigena_S13_bc13__testmultiplegenomes.RAST.CDS.3957

2. Raffinose galactohydrolase, EC 3.2.1, 3.2.1.22
   H2O + Raffinose -> D-Galactose + Sucrose  (cytosol)
   Genes: Lelliottia_amnigena_S13_bc13__testmultiplegenomes.RAST.CDS.3957

3. sucrose hydrolyzing enzyme, EC 2.4.1.10, 2.4.1.4, 2.4.1.9
   H2O + Sucrose -> D-Fructose + D-glucose  (cytosol)
   Genes: Lelliottia_amnigena_S13_bc13__testmultiplegenomes.RAST.CDS.1419

4. raffinose hydrolyzing enzyme, EC 3.2.1.26
   H2O + Raffinose -> D-Fructose + Melibiose  (cytosol)
   Genes: Lelliottia_amnigena_S13_bc13__testmultiplegenomes.RAST.CDS.1333

5. a-galactosidase (melibiose), EC 3.2.1.22
   H2O + Melibiose -> D-Galactose + D-glucose  (cytosol)
   Genes: Lelliottia_amnigena_S13_bc13__testmultiplegenomes.RAST.CDS.3957

Genes: Lelliottia_amnigena_S13_bc13__testmultiplegenomes.RAST.CDS.3957, Lelliottia_amnigena_S13_bc13__testmultiplegenomes.RAST.CDS.1333, Lelliottia_amnigena_S13_bc13__testmultiplegenomes.RAST.CDS.1419

Subsystem: Plant polysaccharide degradation